Thiamine metabolism in Roseburia hominis ERR1022292
Subsystem of AGORA2 Roseburia hominis ERR1022292, a genome-scale metabolic model of Roseburia hominis ERR1022292, version 2.01. It holds 8 reactions and 15 genes.

1. 4-amino-5-hydroxymethyl-2-methylpyrimidine synthetase
   5-amino-1-(5-phospho-D-ribosyl)imidazole + H2O -> 4-Amino-5-hydroxymethyl-2-methylpyrimidine + glycolaldehyde + 0.5 O2 + phosphate  (cytosol)
   Genes: ERR1022292.contigs.RAST.CDS.3089 or ERR1022292.contigs.RAST.CDS.1700

2. hydroxymethylpyrimidine kinase (ATP), EC 2.7.1.49
   4-Amino-5-hydroxymethyl-2-methylpyrimidine + ATP -> 4-Amino-2-methyl-5-phosphomethylpyrimidine + ADP + H+  (cytosol)
   Genes: ERR1022292.contigs.RAST.CDS.1436 or ERR1022292.contigs.RAST.CDS.4639

3. phosphomethylpyrimidine kinase, EC 2.7.4.7
   4-Amino-2-methyl-5-phosphomethylpyrimidine + ATP -> 2-Methyl-4-amino-5-hydroxymethylpyrimidine diphosphate + ADP  (cytosol)
   Genes: ERR1022292.contigs.RAST.CDS.4639 or ERR1022292.contigs.RAST.CDS.1436

4. thiamine-phosphate diphosphorylase, EC 2.5.1.3
   2-Methyl-4-amino-5-hydroxymethylpyrimidine diphosphate + 4-Methyl-5-(2-phosphoethyl)-thiazole + H+ -> Diphosphate + Thiamin monophosphate  (cytosol)
   Genes: ERR1022292.contigs.RAST.CDS.5568

5. 4-amino-2-methyl-5-phosphomethylpyrimidine synthetase
   5-amino-1-(5-phospho-D-ribosyl)imidazole + H2O + NAD+ -> 4-Amino-2-methyl-5-phosphomethylpyrimidine + 2 Formate + 3 H+ + NADH  (cytosol)

6. hydroxyethylthiazole kinase, EC 2.7.1.50
   4-Methyl-5-(2-hydroxyethyl)-thiazole + ATP -> 4-Methyl-5-(2-phosphoethyl)-thiazole + ADP + H+  (cytosol)
   Genes: ERR1022292.contigs.RAST.CDS.1435 or ERR1022292.contigs.RAST.CDS.5567

7. thiazole phosphate synthesis
   ATP + L-cysteine + 1-deoxy-D-xylulose 5-phosphate + L-tyrosine -> 4-Hydroxy-benzyl alcohol + 4-Methyl-5-(2-phosphoethyl)-thiazole + L-alanine + AMP + CO2 + H2O + H+ + Diphosphate  (cytosol)
   Genes: unknown genes and (ERR1022292.contigs.RAST.CDS.4013 or ERR1022292.contigs.RAST.CDS.4079 or ERR1022292.contigs.RAST.CDS.3748 or ERR1022292.contigs.RAST.CDS.5430 or ERR1022292.contigs.RAST.CDS.253) and unknown gene and ERR1022292.contigs.RAST.CDS.2760 and unknown gene

8. Thiamin Pyrophosphokinase (Ec 2.7.6.2)
   ATP + Thiamin -> AMP + H+ + Thiamine diphosphate  (cytosol)
   Genes: ERR1022292.contigs.RAST.CDS.2882 or ERR1022292.contigs.RAST.CDS.2745